MapMan bin: Lipid metabolism > fatty acid metabolism > fatty acid degradation > glyoxylate cycle > acetate-malate shunt > peroxisomal acetyl-CoA synthetase (ACN/BZU)
Species: Beta vulgaris subsp. vulgaris
Database: MapMan bin assignment (MapMan store resource 534)
Identifier: 5.1.9.6.6.1
Parent bin: Lipid metabolism > fatty acid metabolism > fatty acid degradation > glyoxylate cycle > acetate-malate shunt

Genes assigned to this bin (1):
- bv3_053760_pgry
